Ubiquinone biosynthesis in Rosa chinensis

Class: Cofactor biosynthesis. Proteins placed by automatic annotation (unreviewed entries).

Member: 2-methoxy-6-polyprenyl-1,4-benzoquinol methylase (EC 2.1.1.201). Genes: COQ5 (RchiOBHm_Chr4g0400331, A0A2P6QST3), COQ5 (RchiOBHm_Chr4g0400411, A0A2P6QST8), COQ5 (RchiOBHm_Chr4g0400471, A0A2P6QSV1)
  a 2-methoxy-6-(all-trans-polyprenyl)benzene-1,4-diol + S-adenosyl-L-methionine = a 5-methoxy-2-methyl-3-(all-trans-polyprenyl)benzene-1,4-diol + S-adenosyl-L-homocysteine + H(+) [RHEA:28286]
Member: 3-demethylubiquinol 3-O-methyltransferase (EC 2.1.1.64); polyprenyldihydroxybenzoate methyltransferase (EC 2.1.1.114). Genes: COQ3 (RchiOBHm_Chr4g0446711, A0A2P6R4Q6), COQ3 (RchiOBHm_Chr2g0150821, A0A2P6RZZ4)
  a 3-demethylubiquinol + S-adenosyl-L-methionine = a ubiquinol + S-adenosyl-L-homocysteine + H(+) [RHEA:44380]
  a 3-demethylubiquinone + S-adenosyl-L-methionine = a ubiquinone + S-adenosyl-L-homocysteine [RHEA:81215]
  a 3,4-dihydroxy-5-(all-trans-polyprenyl)benzoate + S-adenosyl-L-methionine = a 4-hydroxy-3-methoxy-5-(all-trans-polyprenyl)benzoate + S-adenosyl-L-homocysteine + H(+) [RHEA:44452]
Member: 4-hydroxybenzoate polyprenyltransferase (EC 2.5.1.39). Genes: RchiOBHm_Chr5g0044851 (A0A2P6QDQ7), RchiOBHm_Chr4g0446591 (A0A2P6R4Q1)
  an all-trans-polyprenyl diphosphate + 4-hydroxybenzoate = a 4-hydroxy-3-(all-trans-polyprenyl)benzoate + diphosphate [RHEA:44504]
Member: 4-hydroxy-3-methoxy-5-polyprenylbenzoate decarboxylase (EC 4.1.1.130). Genes: RchiOBHm_Chr4g0438081 (A0A2P6R2F7)
  a 4-hydroxy-3-methoxy-5-(all-trans-polyprenyl)benzoate + H(+) = a 2-methoxy-6-(all-trans-polyprenyl)phenol + CO2 [RHEA:81179]
Member: 2-methoxy-6-polyprenylphenol 4-hydroxylase (EC 1.14.15.46); 4-hydroxy-3-polyprenylbenzoate 5-hydroxylase (EC 1.14.15.45). Genes: COQ6 (RchiOBHm_Chr7g0196051, A0A2P6P6J9)
  a 2-methoxy-6-(all-trans-polyprenyl)phenol + 2 reduced [2Fe-2S]-[ferredoxin] + O2 + 2 H(+) = a 2-methoxy-6-(all-trans-polyprenyl)benzene-1,4-diol + 2 oxidized [2Fe-2S]-[ferredoxin] + H2O [RHEA:81183]
  a 4-hydroxy-3-(all-trans-polyprenyl)benzoate + 2 reduced [2Fe-2S]-[ferredoxin] + O2 + 2 H(+) = a 3,4-dihydroxy-5-(all-trans-polyprenyl)benzoate + 2 oxidized [2Fe-2S]-[ferredoxin] + H2O [RHEA:81195]
Other members. Genes: RchiOBHm_Chr1g0332351 (A0A2P6SBT0)
